MapMan bin: Phytohormone action > signalling peptides > NCRP (non-cysteine-rich-peptide) category > CIF-peptide activity
Species: Brassica napus
Database: MapMan bin assignment (PLAZA 5.0)
Identifier: 11.10.1.4
Parent bin: Phytohormone action > signalling peptides > NCRP (non-cysteine-rich-peptide) category
Child terms with annotated genes: Phytohormone action > signalling peptides > NCRP (non-cysteine-rich-peptide) category > CIF-peptide activity > TWS-precursor polypeptide (TWS1) (3); Phytohormone action > signalling peptides > NCRP (non-cysteine-rich-peptide) category > CIF-peptide activity > CIF-precursor polypeptide (12); Phytohormone action > signalling peptides > NCRP (non-cysteine-rich-peptide) category > CIF-peptide activity > CIF/TWS1-peptide receptor (GSO) (6)

Phytohormone action > signalling peptides > NCRP (non-cysteine-rich-peptide) category > CIF-peptide activity > TWS-precursor polypeptide (TWS1) (3):
- C02p00310
- C09p74500
- A10p33580

Phytohormone action > signalling peptides > NCRP (non-cysteine-rich-peptide) category > CIF-peptide activity > CIF-precursor polypeptide (12):
A01p03880 A03p63030 A07p11230 A08p16710 A08p25640 A10p32100 C01p04190 C03p75070 C03p85630 C07p16980 C07p60660 C09p72820

Phytohormone action > signalling peptides > NCRP (non-cysteine-rich-peptide) category > CIF-peptide activity > CIF/TWS1-peptide receptor (GSO) (6):
- C07p27600
- A01p11890
- A06p47000
- A02p28540
- C02p45290
- C01p14090
